A KEGG organism pathway
Organism: Stutzerimonas kunmingensis (Prokaryotes > Bacteria > other Gammaproteobacteria > Stutzerimonas)
Genes are placed on KEGG's reference pathway by orthology. The organism may not use every step.

## Reaction sequence 1 (genes listed for only part of it)
1) Geranylgeranyl diphosphate => Prephytoene diphosphate. 2 Geranylgeranyl diphosphate <=> Diphosphate + Prephytoene diphosphate (R02065, EC 2.5.1.32). Catalysed by 15-cis-phytoene synthase: LW136_02070.
2) Prephytoene diphosphate => 15-cis-Phytoene. Prephytoene diphosphate <=> Diphosphate + 15-cis-Phytoene (R04218, EC 2.5.1.32). Catalysed by 15-cis-phytoene synthase: LW136_02070.
3) 15-cis-Phytoene => 15,9'-dicis-Phytofluene. Reaction R09653. No gene is listed for this step.
4) 15,9'-dicis-Phytofluene => 9,15,9'-tricis-zeta-Carotene. Reaction R09654. No gene is listed for this step.
5) 9,15,9'-tricis-zeta-Carotene => 9,9'-dicis-zeta-Carotene. Reaction R09655. No gene is listed for this step.
6) 9,9'-dicis-zeta-Carotene => 7,9,9'-tricis-Neurosporene. Reaction R09656. No gene is listed for this step.
7) 7,9,9'-tricis-Neurosporene => 7,9,7',9'-tetracis-Lycopene. Reaction R09658. No gene is listed for this step.
8) 7,9,7',9'-tetracis-Lycopene => Lycopene. Reaction R07512. No gene is listed for this step.
9) From the product of step 2: 15-cis-Phytoene => all-trans-Phytofluene. 15-cis-Phytoene + Acceptor <=> all-trans-Phytofluene + Reduced acceptor (R09692, EC 1.3.99.28, 1.3.99.29, 1.3.99.31). Catalysed by phytoene desaturase: LW136_02065.
10) all-trans-Phytofluene => all-trans-zeta-Carotene. all-trans-Phytofluene + Acceptor <=> all-trans-zeta-Carotene + Reduced acceptor (R04787, EC 1.3.99.28, 1.3.99.29, 1.3.99.31). Catalysed by phytoene desaturase: LW136_02065.
11) all-trans-zeta-Carotene => all-trans-Neurosporene. all-trans-zeta-Carotene + Reduced acceptor + Oxygen <=> all-trans-Neurosporene + 2 H2O + Acceptor (R04798, EC 1.3.99.26, 1.3.99.28, 1.3.99.31). Catalysed by phytoene desaturase: LW136_02065.
12) all-trans-Neurosporene => Lycopene. all-trans-Neurosporene + Reduced acceptor + Oxygen <=> Lycopene + Acceptor + 2 H2O (R04800, EC 1.3.99.26, 1.3.99.31). Catalysed by phytoene desaturase: LW136_02065.

## Reaction sequence 2
1) Lycopene <=> gamma-Carotene (R05341, EC 5.5.1.19). Catalysed by lycopene beta-cyclase: crtY (LW136_02060).
2) gamma-Carotene <=> beta-Carotene (R03824, EC 5.5.1.19). Catalysed by lycopene beta-cyclase: crtY.
3) beta-Carotene => beta-Cryptoxanthin. beta-Carotene + 2 Reduced ferredoxin + H+ + Oxygen <=> beta-Cryptoxanthin + 2 Oxidized ferredoxin + H2O (R07558, EC 1.14.15.24). Catalysed by beta-carotene 3-hydroxylase: LW136_02075.
4) beta-Cryptoxanthin => Zeaxanthin. beta-Cryptoxanthin + 2 Reduced ferredoxin + H+ + Oxygen <=> Zeaxanthin + 2 Oxidized ferredoxin + H2O (R07559, EC 1.14.15.24). Catalysed by beta-carotene 3-hydroxylase: LW136_02075.

## Reaction sequence 3 (genes listed for only part of it)
1) Lycopene => delta-Carotene. Reaction R06963. No gene is listed for this step.
2) delta-Carotene <=> alpha-Carotene (R06962, EC 5.5.1.19). Catalysed by lycopene beta-cyclase: crtY.
3) alpha-Carotene => Zeinoxanthin. alpha-Carotene + 2 Reduced ferredoxin + H+ + Oxygen <=> Zeinoxanthin + 2 Oxidized ferredoxin + H2O (R07530, EC 1.14.15.24). Catalysed by beta-carotene 3-hydroxylase: LW136_02075.
4) Zeinoxanthin => Lutein. Reaction R07531. No gene is listed for this step.

## Further reactions
Canthaxanthin => Phoenicoxanthin. Canthaxanthin + 2 Reduced ferredoxin + H+ + Oxygen <=> Phoenicoxanthin + 2 Oxidized ferredoxin + H2O (R07568, EC 1.14.15.24). Catalysed by beta-carotene 3-hydroxylase: LW136_02075.
Phoenicoxanthin => Astaxanthin. Phoenicoxanthin + 2 Reduced ferredoxin + H+ + Oxygen <=> Astaxanthin + 2 Oxidized ferredoxin + H2O (R07572, EC 1.14.15.24). Catalysed by beta-carotene 3-hydroxylase: LW136_02075.
Prephytoene diphosphate => 15-cis-Phytoene. Prephytoene diphosphate <=> all-trans-Phytoene + Diphosphate (R07270, EC 2.5.1.32). Catalysed by 15-cis-phytoene synthase: LW136_02070.
all-trans-Neurosporene <=> beta-Zeacarotene (R04801, EC 5.5.1.19). Catalysed by lycopene beta-cyclase: crtY.
beta-Zeacarotene <=> 7,8-Dihydro-beta-carotene (R07856, EC 5.5.1.19). Catalysed by lycopene beta-cyclase: crtY.
alpha-Cryptoxanthin => Lutein. alpha-Cryptoxanthin + 2 Reduced ferredoxin + H+ + Oxygen <=> Lutein + 2 Oxidized ferredoxin + H2O (R07851, EC 1.14.15.24). Catalysed by beta-carotene 3-hydroxylase: LW136_02075.
Echinenone => 3'-Hydroxyechinenone. Echinenone + 2 Reduced ferredoxin + H+ + Oxygen <=> 3'-Hydroxyechinenone + 2 Oxidized ferredoxin + H2O (R07561, EC 1.14.15.24). Catalysed by beta-carotene 3-hydroxylase: LW136_02075.
3'-Hydroxyechinenone => Adonixanthin. 3'-Hydroxyechinenone + 2 Reduced ferredoxin + H+ + Oxygen <=> Adonixanthin + 2 Oxidized ferredoxin + H2O (R07569, EC 1.14.15.24). Catalysed by beta-carotene 3-hydroxylase: LW136_02075.
Echinenone => 3-Hydroxyechinenone. Echinenone + 2 Reduced ferredoxin + H+ + Oxygen <=> 3-Hydroxyechinenone + 2 Oxidized ferredoxin + H2O (R07562, EC 1.14.15.24). Catalysed by beta-carotene 3-hydroxylase: LW136_02075.
3-Hydroxyechinenone => Adonixanthin. 3-Hydroxyechinenone + 2 Reduced ferredoxin + H+ + Oxygen <=> Adonixanthin + 2 Oxidized ferredoxin + H2O (R07570, EC 1.14.15.24). Catalysed by beta-carotene 3-hydroxylase: LW136_02075.
Zeaxanthin => Zeaxanthin diglucoside. Zeaxanthin + 2 UDP-glucose <=> Zeaxanthin diglucoside + 2 UDP (R07574, EC 2.4.1.276). Catalysed by zeaxanthin glucosyltransferase: LW136_02055.

Name of this pathway: Carotenoid biosynthesis - Stutzerimonas kunmingensis
KEGG pathway pkg00906
Class: Metabolism > Metabolism of terpenoids and polyketides

## Modules complete in this genome
Lycopene biosynthesis, geranylgeranyl-PP => lycopene (M00097)
Zeaxanthin biosynthesis, lycopene => beta-carotene => zeaxanthin (M01045)
